Organism: Amphilophus citrinellus. Proteins placed by automatic annotation (unreviewed entries).

Other members. Genes: ENSACIG00000024331.1 (A0A3Q0T2Z7)

Pathway: protein lipoylation via exogenous pathway (protein modification) in Amphilophus citrinellus.
